Cobalamin transport and metabolism - Haemaphysalis longicornis (longhorned tick)
KEGG pathway hlg04980
Organism: Haemaphysalis longicornis (longhorned tick) (Eukaryotes > Animals > other Arthropods > Chelicerates)
The steps and any description are KEGG's general ones. This genome's genes are matched to them by orthology.
Only part of this genome's gene assignments is listed here.
Class: Organismal Systems > Digestive system

## Interactions and regulation (reference wiring, genes placed by orthology)
* Cobamide coenzyme activates 144152289 [MUT].

## Genes
* 144152289: methylmalonyl-CoA mutase [K01847; EC 5.4.99.2]
